Target: Mcu
Organism: Rattus norvegicus (translated from human by orthology)
Identifier: M0RDI5

Regulation collected from pathway and interaction resources:
Prkaa1 (5'-AMP-activated protein kinase catalytic subunit alpha-1) activates Mcu [PhosphoSite, SIGNOR, Sparser; PMID 30858581, 32499574]
Prkce acts on Mcu [PhosphoSite; PMID 26341627, 32499574]
Signalling regulators without a cited paper, each acts on Mcu: Prkcb, Prkcd [PhosphoSite]
A0A0G2JSI8 regulates transcription of Mcu [HTRIdb; PMID 20610535]
Npas4 (Neuronal PAS domain-containing protein 4) represses transcription of Mcu [ExTRI, NTNU.Curated; PMID 23774321]
Binding partners, no direction known: A0A8I6A7K0 [HINT, IntAct; PMID 21685886, 23101630, 23178883, 26387864, 32494073, 32762847, 32862359]; A0A8I6ASM9 [HINT, IntAct; PMID 31080062, 32494073, 32762847, 32862359, 33961781]; Mcu [HINT, IntAct; PMID 21685886, 31080062, 32494073, 32762847, 32862359, 29995857]